Organism: Carboxydothermus pertinax. Proteins placed by automatic annotation (unreviewed entries).

Sub-pathway: L-serine from 3-phospho-D-glycerate
Step 1 of 3: phosphoglycerate dehydrogenase (EC 1.1.1.95); 2-oxoglutarate reductase (EC 1.1.1.399). Genes: cpu_06160 (A0A1L8CT57)
  (2R)-3-phosphoglycerate + NAD(+) = 3-phosphooxypyruvate + NADH + H(+) [RHEA:12641]
  (R)-2-hydroxyglutarate + NAD(+) = 2-oxoglutarate + NADH + H(+) [RHEA:49612]

Pathway: L-serine biosynthesis (amino-acid biosynthesis) in Carboxydothermus pertinax.
